# Carbon fixation in photosynthetic organisms - Gaoshiqia hydrogeniformans
KEGG pathway ghy00710
Organism: Gaoshiqia hydrogeniformans (Prokaryotes > Bacteria > Bacteroidota > Gaoshiqia)
The steps and any description are KEGG's general ones. This genome's genes are matched to them by orthology.
Only part of this genome's gene assignments is listed here.
Class: Metabolism > Energy metabolism

Reductive pentose phosphate cycle (Calvin cycle) (module M00165, partly present):
(1) CO2 + D-Ribulose 1,5-bisphosphate => 3-Phospho-D-glycerate. Reaction R00024.
(2) 3-Phospho-D-glycerate => 3-Phospho-D-glyceroyl phosphate. ATP + 3-Phospho-D-glycerate <=> ADP + 3-Phospho-D-glyceroyl phosphate (R01512, EC 2.7.2.3). Catalysed by phosphoglycerate kinase: ACOIT5_04740.
(3) 3-Phospho-D-glyceroyl phosphate => D-Glyceraldehyde 3-phosphate. D-Glyceraldehyde 3-phosphate + Orthophosphate + NAD+ <=> 3-Phospho-D-glyceroyl phosphate + NADH + H+ (R01061, EC 1.2.1.12). Catalysed by glyceraldehyde 3-phosphate dehydrogenase (phosphorylating): gap (ACOIT5_03370).
(4) D-Glyceraldehyde 3-phosphate <=> Glycerone phosphate (R01015, EC 5.3.1.1). Catalysed by triosephosphate isomerase (TIM): tpiA (ACOIT5_15880).
(5) D-Glyceraldehyde 3-phosphate + Glycerone phosphate => D-Fructose 1,6-bisphosphate. D-Fructose 1,6-bisphosphate <=> Glycerone phosphate + D-Glyceraldehyde 3-phosphate (R01068, EC 4.1.2.13). Catalysed by fructose-bisphosphate aldolase, class II: fbaA (ACOIT5_03230).
(6) D-Fructose 1,6-bisphosphate => D-Fructose 6-phosphate. Reaction R00762.
(7) D-Fructose 6-phosphate + D-Glyceraldehyde 3-phosphate => D-Erythrose 4-phosphate + D-Xylulose 5-phosphate. Reaction R01067.
(8) D-Erythrose 4-phosphate + Glycerone phosphate => Sedoheptulose 1,7-bisphosphate. Sedoheptulose 1,7-bisphosphate <=> Glycerone phosphate + D-Erythrose 4-phosphate (R01829, EC 4.1.2.13). Catalysed by fructose-bisphosphate aldolase, class II: fbaA.
(9) From the product of step 7: D-Erythrose 4-phosphate + D-Fructose 6-phosphate => Sedoheptulose 7-phosphate + D-Glyceraldehyde 3-phosphate. Reaction R08575.
(10) From the product of step 8: Sedoheptulose 1,7-bisphosphate => Sedoheptulose 7-phosphate. Reaction R01845.
(11) Sedoheptulose 7-phosphate + D-Glyceraldehyde 3-phosphate => D-Ribose 5-phosphate + D-Xylulose 5-phosphate. Reaction R01641.
(12) D-Ribose 5-phosphate <=> D-Ribulose 5-phosphate (R01056, EC 5.3.1.6). Catalysed by ribose 5-phosphate isomerase B: rpiB (ACOIT5_07480).
(13) From the product of step 11: D-Xylulose 5-phosphate => D-Ribulose 5-phosphate. D-Ribulose 5-phosphate <=> D-Xylulose 5-phosphate (R01529, EC 5.1.3.1). Catalysed by ribulose-phosphate 3-epimerase: rpe (ACOIT5_15140).
(14) D-Ribulose 5-phosphate => D-Ribulose 1,5-bisphosphate. Reaction R01523.

Further reactions:
  Oxaloacetate => (S)-Malate. (S)-Malate + NAD+ <=> Oxaloacetate + NADH + H+ (R00342, EC 1.1.1.37). Catalysed by malate dehydrogenase: mdh (ACOIT5_10455).
  Pyruvate => Phosphoenolpyruvate. ATP + Pyruvate + Orthophosphate <=> AMP + Phosphoenolpyruvate + Diphosphate (R00206, EC 2.7.9.1). Catalysed by pyruvate, orthophosphate dikinase: ppdK (ACOIT5_19225).
  Oxaloacetate => Phosphoenolpyruvate. ATP + Oxaloacetate <=> ADP + Phosphoenolpyruvate + CO2 (R00341, EC 4.1.1.49). Catalysed by phosphoenolpyruvate carboxykinase (ATP): pckA (ACOIT5_15680).

Modules complete in this genome:
  CAM (Crassulacean acid metabolism), light (M00169)
